A KEGG organism pathway
Organism: Shewanella benthica (Prokaryotes > Bacteria > other Gammaproteobacteria > Shewanella)
Derived from the reference map by orthology, which does not show that the pathway is active here.

Reactions:
- L-Asparagine => L-Aspartate. L-Asparagine + H2O <=> L-Aspartate + Ammonia (R00485, EC 3.5.1.1). Catalysed by L-asparaginase: ansA (SHEWBE_2798); L-asparaginase / beta-aspartyl-peptidase: iaaA (SHEWBE_2482).
- 3-Cyano-L-alanine => gamma-Glutamyl-beta-cyanoalanine. 3-Cyano-L-alanine + L-Glutamate <=> gamma-Glutamyl-beta-cyanoalanine + H2O (R03970, EC 2.3.2.2). Catalysed by gamma-glutamyltranspeptidase / glutathione hydrolase: ggt (SHEWBE_3089).
- 3-Aminopropiononitrile => gamma-Glutamyl-beta-aminopropiononitrile. 3-Aminopropiononitrile + L-Glutamate <=> gamma-Glutamyl-beta-aminopropiononitrile + H2O (R03971, EC 2.3.2.2). Catalysed by gamma-glutamyltranspeptidase / glutathione hydrolase: ggt.
- Glycine <=> L-Serine. 5,10-Methylenetetrahydrofolate + Glycine + H2O <=> Tetrahydrofolate + L-Serine (R00945, EC 2.1.2.1). Catalysed by glycine hydroxymethyltransferase: glyA (SHEWBE_3857).

Name of this pathway: Cyanoamino acid metabolism - Shewanella benthica
KEGG pathway sbk00460
Class: Metabolism > Metabolism of other amino acids
